Organism: Natronorubrum daqingense. Proteins placed by automatic annotation (unreviewed entries).

Sub-pathway: UMP from uracil
Step 1 of 1: uracil phosphoribosyltransferase (EC 2.4.2.9). Genes: upp (SAMN05421809_2772, A0A1N7EQ24)
  UMP + diphosphate = 5-phospho-alpha-D-ribose 1-diphosphate + uracil [RHEA:13017]

Sub-pathway: UMP from uridine
Step 1 of 1: uridine/cytidine kinase (EC 2.7.1.48). Genes: udk (SAMN05421809_1866, A0A1N7CSP6)
  cytidine + ATP = CMP + ADP + H(+) [RHEA:24674]
  uridine + ATP = UMP + ADP + H(+) [RHEA:16825]

Pathway: UMP biosynthesis via salvage pathway (pyrimidine metabolism) in Natronorubrum daqingense.
